Organism: Capsicum annuum
Source: MapMan bin assignment (PLAZA 5.0)

Factor (1):
CAN.G219.70

Factor (2):
CAN.G1038.14 CAN.G363.3

Factor (1):
CAN.G1131.26

Factor (1):
CAN.G438.78

Factor (2):
CAN.G128.67, CAN.G23.24

MapMan bin: Protein biosynthesis > ribosome biogenesis > small ribosomal subunit (SSU) > SSU processome > pre-40S ribosomal subunit nuclear assembly > UtpB module
Identifier: 17.1.3.2.1.3
Parent bin: Protein biosynthesis > ribosome biogenesis > small ribosomal subunit (SSU) > SSU processome > pre-40S ribosomal subunit nuclear assembly
Child terms with annotated genes: Protein biosynthesis > ribosome biogenesis > small ribosomal subunit (SSU) > SSU processome > pre-40S ribosomal subunit nuclear assembly > UtpB module > assembly factor (UTP21) (1); Protein biosynthesis > ribosome biogenesis > small ribosomal subunit (SSU) > SSU processome > pre-40S ribosomal subunit nuclear assembly > UtpB module > assembly factor (UTP12) (2); Protein biosynthesis > ribosome biogenesis > small ribosomal subunit (SSU) > SSU processome > pre-40S ribosomal subunit nuclear assembly > UtpB module > assembly factor (TOZ) (1); Protein biosynthesis > ribosome biogenesis > small ribosomal subunit (SSU) > SSU processome > pre-40S ribosomal subunit nuclear assembly > UtpB module > assembly factor (PWP2/UTP1) (1); Protein biosynthesis > ribosome biogenesis > small ribosomal subunit (SSU) > SSU processome > pre-40S ribosomal subunit nuclear assembly > UtpB module > assembly factor (UTP6) (2)
